A KEGG organism pathway
Organism: Streptococcus nidrosiense (Prokaryotes > Bacteria > Bacilli > Streptococcus)
The steps and any description are KEGG's general ones. This genome's genes are matched to them by orthology.
Only part of this genome's gene assignments is listed here.

Reactions:
- Pyruvate + L-Aspartate 4-semialdehyde => (2S,4S)-4-Hydroxy-2,3,4,5-tetrahydrodipicolinate. L-Aspartate 4-semialdehyde + Pyruvate <=> (2S,4S)-4-Hydroxy-2,3,4,5-tetrahydrodipicolinate + H2O (R10147, EC 4.3.3.7). Catalysed by 4-hydroxy-tetrahydrodipicolinate synthase: dapA (AAFQ93_07375).
- (2S,4S)-4-Hydroxy-2,3,4,5-tetrahydrodipicolinate => 2,3,4,5-Tetrahydrodipicolinate. 2,3,4,5-Tetrahydrodipicolinate + NAD+ + H2O <=> (2S,4S)-4-Hydroxy-2,3,4,5-tetrahydrodipicolinate + NADH + H+ (R04198, EC 1.17.1.8). Catalysed by 4-hydroxy-tetrahydrodipicolinate reductase: dapB (AAFQ93_04750).
- (2S,4S)-4-Hydroxy-2,3,4,5-tetrahydrodipicolinate => 2,3,4,5-Tetrahydrodipicolinate. 2,3,4,5-Tetrahydrodipicolinate + NADP+ + H2O <=> (2S,4S)-4-Hydroxy-2,3,4,5-tetrahydrodipicolinate + NADPH + H+ (R04199, EC 1.17.1.8). Catalysed by 4-hydroxy-tetrahydrodipicolinate reductase: dapB.

Other genes on the map:
- AAFQ93_07380: aspartate-semialdehyde dehydrogenase [K00133; EC 1.2.1.11]

This pathway is Monobactam biosynthesis - Streptococcus nidrosiense.
KEGG pathway snid00261
Class: Metabolism > Biosynthesis of other secondary metabolites
